Organism: Mus musculus (translated from human by orthology)
Modification: phosphorylation
Evidence: text mining, prediction, high-throughput screens or automatic expansion of pathway diagrams; not curated as such by hand; the effect may be indirect

Proteins and sites reported downstream:
- Mdm2: Ser163 [REACH; PMID 28928040]

Upstream protein: Rps27a
Protein name: Ubiquitin-ribosomal protein eS31 fusion protein